Organism: Miscanthus sinensis
Source: MapMan bin assignment (PLAZA 5.0)

Phosphoglycerate dehydrogenase (7):
Misin11G245100, Misin12G252500, Misin13G121500, Misin13G121600, Misin18G212500, Misin19G194700, MisinT486000

Phosphoserine phosphatase (4):
Misin08G143600 Misin08G143700 Misin09G188400 Misin10G159400

MapMan bin: Amino acid metabolism > biosynthesis > serine family > non-photorespiratory serine
Identifier: 4.1.4.1
Parent bin: Amino acid metabolism > biosynthesis > serine family
Child terms with annotated genes: Amino acid metabolism > biosynthesis > serine family > non-photorespiratory serine > phosphoglycerate dehydrogenase (7); Amino acid metabolism > biosynthesis > serine family > non-photorespiratory serine > phosphoserine phosphatase (4)
